A KEGG organism pathway
Organism: Ornithinimicrobium ciconiae (Prokaryotes > Bacteria > Actinomycetota > Ornithinimicrobium)
Derived from the reference map by orthology, which does not show that the pathway is active here.

Reaction sequence 1
1. Propanoyl-CoA => (S)-Methylmalonyl-CoA. ATP + Propanoyl-CoA + HCO3- <=> ADP + Orthophosphate + (S)-Methylmalonyl-CoA (R01859, EC 6.4.1.3). Catalysed by acetyl-CoA/propionyl-CoA/long-chain acyl-CoA carboxylase, biotin carboxylase, biotin carboxyl carrier protein: FNH13_06385; propionyl-CoA/long-chain acyl-CoA carboxylase carboxyl transferase subunit: FNH13_06500; acyl-CoA carboxylase epsilon subunit: FNH13_06495.
2. (S)-Methylmalonyl-CoA <=> (R)-Methylmalonyl-CoA. (R)-Methylmalonyl-CoA <=> (S)-Methylmalonyl-CoA (R02765, EC 5.1.99.1). Catalysed by methylmalonyl-CoA/ethylmalonyl-CoA epimerase: mce (FNH13_16025).
3. (R)-Methylmalonyl-CoA <=> Succinyl-CoA (R00833, EC 5.4.99.2). Catalysed by methylmalonyl-CoA mutase: FNH13_06605, scpA (FNH13_06610).

Further reactions
* Propanoyl-CoA <=> Propenoyl-CoA. Propanoyl-CoA + Oxygen <=> Propenoyl-CoA + Hydrogen peroxide (R12356, EC 1.3.3.6). Catalysed by acyl-CoA oxidase: FNH13_04855.
* Propenoyl-CoA <=> 3-Hydroxypropionyl-CoA. 3-Hydroxypropionyl-CoA <=> Propenoyl-CoA + H2O (R03045, EC 4.2.1.17). Catalysed by enoyl-CoA hydratase: FNH13_15935.
* Propanoyl-CoA <=> Propionyladenylate. Propionyladenylate + CoA <=> AMP + Propanoyl-CoA (R00926, EC 6.2.1.1, 6.2.1.17). Catalysed by acetyl-CoA synthetase: acs (FNH13_17825), FNH13_03930, FNH13_06760; propionyl-CoA synthetase: FNH13_04460.
* Propionyladenylate <=> Propanoate. ATP + Propanoate <=> Diphosphate + Propionyladenylate (R01354, EC 6.2.1.1, 6.2.1.17). Catalysed by acetyl-CoA synthetase: acs, FNH13_03930, FNH13_06760; propionyl-CoA synthetase: FNH13_04460.
* Propanoyl phosphate <=> Propanoyl-CoA. Propanoyl-CoA + Orthophosphate <=> Propanoyl phosphate + CoA (R00921, EC 2.3.1.8). Catalysed by phosphate acetyltransferase: FNH13_10010.
* Thiamin diphosphate + 2-Oxobutanoate => 2-(alpha-Hydroxypropyl)thiamine diphosphate. 2-Oxobutanoate + Thiamin diphosphate <=> 2-(alpha-Hydroxypropyl)thiamine diphosphate + CO2 (R10996, EC 1.2.4.4). Catalysed by 2-oxoisovalerate dehydrogenase E1 component subunit alpha: pdhA (FNH13_18755), pdhA (FNH13_02310); 2-oxoisovalerate dehydrogenase E1 component subunit beta: FNH13_02315, FNH13_18760.
* 2-(alpha-Hydroxypropyl)thiamine diphosphate + Enzyme N6-(lipoyl)lysine <=> Enzyme N6-(S-propyldihydrolipoyl)lysine + Thiamin diphosphate (R10997, EC 1.2.4.4). Catalysed by 2-oxoisovalerate dehydrogenase E1 component subunit alpha: pdhA; 2-oxoisovalerate dehydrogenase E1 component subunit beta: FNH13_02315, FNH13_18760.
* Enzyme N6-(S-propyldihydrolipoyl)lysine => Enzyme N6-(dihydrolipoyl)lysine + Propanoyl-CoA. Propanoyl-CoA + Enzyme N6-(dihydrolipoyl)lysine <=> CoA + Enzyme N6-(S-propyldihydrolipoyl)lysine (R10998, EC 2.3.1.168). Catalysed by 2-oxoisovalerate dehydrogenase E2 component (dihydrolipoyl transacylase): FNH13_18765, FNH13_02320.
* Enzyme N6-(dihydrolipoyl)lysine => Enzyme N6-(lipoyl)lysine. Enzyme N6-(dihydrolipoyl)lysine + NAD+ <=> Enzyme N6-(lipoyl)lysine + NADH + H+ (R07618, EC 1.8.1.4). Catalysed by dihydrolipoyl dehydrogenase: lpdA (FNH13_03565), lpdA (FNH13_08450).
* Propanoate <=> Propanoyl phosphate. ATP + Propanoate <=> ADP + Propanoyl phosphate (R01353, EC 2.7.2.1). Catalysed by acetate kinase: FNH13_10005.
* beta-Alanine <=> 3-Oxopropanoate. beta-Alanine + 2-Oxoglutarate <=> 3-Oxopropanoate + L-Glutamate (R00908, EC 2.6.1.19). Catalysed by 4-aminobutyrate aminotransferase: FNH13_14145, FNH13_14770, FNH13_06485.
* Acetyl-CoA => Malonyl-CoA. ATP + Acetyl-CoA + HCO3- <=> ADP + Orthophosphate + Malonyl-CoA (R00742, EC 6.4.1.2). Catalysed by acetyl-CoA/propionyl-CoA/long-chain acyl-CoA carboxylase, biotin carboxylase, biotin carboxyl carrier protein: FNH13_06385.
* Succinate <=> Succinyl-CoA. ATP + Succinate + CoA <=> ADP + Orthophosphate + Succinyl-CoA (R00405, EC 6.2.1.5). Catalysed by succinyl-CoA synthetase alpha subunit: sucD (FNH13_06025); succinyl-CoA synthetase beta subunit: sucC (FNH13_06020).

Name of this pathway: Propanoate metabolism - Ornithinimicrobium ciconiae
KEGG pathway orz00640
Class: Metabolism > Carbohydrate metabolism

Modules complete in this genome
* Propanoyl-CoA metabolism, propanoyl-CoA => succinyl-CoA (M00741)
